Organism: Pinus taeda. Proteins placed by automatic annotation (unreviewed entries).

Sub-pathway: (S)-allantoin from urate
Step 1 of 3: factor independent urate hydroxylase (EC 1.7.3.3). Genes: A2SXR6
  urate + O2 + H2O = 5-hydroxyisourate + H2O2 [RHEA:21368]

Pathway: urate degradation (purine metabolism) in Pinus taeda.
